EMBL GEMs Planktotalea frisia SH6 1: Histidine metabolism
Organism: Planktotalea frisia SH6 1
12 reactions and 13 genes.
The model file names no subsystems; reactions are grouped by the subsystem or pathway that their identifiers have in BiGG, VMH, KEGG or MetaCyc, so a group may be only a fragment of its pathway.

1. Allantoate amidinohydrolase  reversible, EC 3.5.3.4
   Allantoate + H2O ⇌ (-)-Ureidoglycolate + Urea  (cytosol)
   Genes: PFRI_RS04465 [WP_072629540_1]

2. N-Formyl-L-glutamate amidohydrolase, EC 3.5.1.68
   H2O + N-Formyl-L-glutamate → Formate + L-Glutamate + 2 H+  (cytosol)
   Genes: PFRI_RS10650 [WP_072630687_1]

3. Histidinol-phosphate transaminase, EC 2.6.1.9
   L-Glutamate + 3-(Imidazol-4-yl)-2-oxopropyl phosphate → 2-Oxoglutarate + L-Histidinol phosphate  (cytosol)
   Genes: PFRI_RS10420 [WP_072630642_1]

4. Histidinol-phosphatase, EC 3.1.3.15
   H2O + L-Histidinol phosphate → L-Histidinol + Phosphate  (cytosol)
   Genes: PFRI_RS20425 [WP_072632545_1]

5. Histidinol dehydrogenase, EC 1.1.1.23
   H2O + L-Histidinol + 2 Nicotinamide adenine dinucleotide → 3 H+ + L-Histidine + 2 Nicotinamide adenine dinucleotide - reduced  (cytosol)
   Genes: hisD [WP_072629181_1] or hisD [WP_072629310_1] or hisD [WP_072632508_1]

6. Phosphoribosylpyrophosphate synthetase, EC 2.7.6.1
   ATP + Alpha-D-Ribose 5-phosphate ⇌ AMP + H+ + 5-Phospho-alpha-D-ribose 1-diphosphate  (cytosol)
   Genes: PFRI_RS20560 [WP_072632568_1]

7. ATP phosphoribosyltransferase, EC 2.4.2.17
   ATP + 5-Phospho-alpha-D-ribose 1-diphosphate → Diphosphate + 1-(5-Phosphoribosyl)-ATP  (cytosol)
   Genes: hisG [WP_072632498_1]

8. Phosphoribosyl-ATP pyrophosphatase, EC 3.6.1.31
   H2O + 1-(5-Phosphoribosyl)-ATP → H+ + Diphosphate + 1-(5-Phosphoribosyl)-AMP  (cytosol)
   Genes: PFRI_RS15270 [WP_072631566_1] or hisI [WP_072631993_1]

9. Phosphoribosyl-AMP cyclohydrolase, EC 3.5.4.19
   H2O + 1-(5-Phosphoribosyl)-AMP → 1-(5-Phosphoribosyl)-5-[(5-phosphoribosylamino)methylideneamino]imidazole-4-carboxamide  (cytosol)
   Genes: PFRI_RS15270 [WP_072631566_1] or hisI [WP_072631993_1]

10. 1-(5-phosphoribosyl)-5-[(5-phosphoribosylamino)methylideneamino)imidazole-4-carboxamide isomerase, EC 5.3.1.16
   1-(5-Phosphoribosyl)-5-[(5-phosphoribosylamino)methylideneamino]imidazole-4-carboxamide ⇌ 5-[(5-phospho-1-deoxyribulos-1-ylamino)methylideneamino]-1-(5-phosphoribosyl)imidazole-4-carboxamide  (cytosol)
   Genes: hisA [WP_072631564_1]

11. Imidazole-glycerol-3-phosphate synthase, EC 4.1.3.-
   L-Glutamine + 5-[(5-phospho-1-deoxyribulos-1-ylamino)methylideneamino]-1-(5-phosphoribosyl)imidazole-4-carboxamide → 5-Amino-1-(5-Phospho-D-ribosyl)imidazole-4-carboxamide + D-erythro-1-(Imidazol-4-yl)glycerol 3-phosphate + L-Glutamate + H+  (cytosol)
   Genes: hisF [WP_072631565_1] or (hisH [WP_072631562_1] and hisF [WP_072631565_1])

12. Imidazoleglycerol-phosphate dehydratase, EC 4.2.1.19
   D-erythro-1-(Imidazol-4-yl)glycerol 3-phosphate → H2O + 3-(Imidazol-4-yl)-2-oxopropyl phosphate  (cytosol)
   Genes: hisB [WP_072631561_1]